# A6IR12
Organism: Rattus norvegicus (translated from human by orthology)
Evidence: text mining, prediction, high-throughput screens or automatic expansion of pathway diagrams; not curated as such by hand
Identifier: A6IR12

Text-mined or predicted regulation:
- Transcription factors without a cited paper, each regulates transcription of A6IR12: Cebpz [ReMap, DoRothEA confidence D]; E2f4, Ets1, Fos, Hnf4a [PAZAR, DoRothEA confidence D]; Sp1 [ENCODE-proximal]; Tfap2c [HOCOMOCO, PAZAR, DoRothEA confidence C]